A KEGG organism pathway
Organism: Metarhizium acridum (Eukaryotes > Fungi > Ascomycetes > Sordariomycetes)
Derived from the reference map by orthology, which does not show that the pathway is active here.

Reaction sequence 1 (genes listed for only part of it)
1) L-Valine <=> 3-Methyl-2-oxobutanoic acid. L-Valine + 2-Oxoglutarate <=> 3-Methyl-2-oxobutanoic acid + L-Glutamate (R01214, EC 2.6.1.42). Catalysed by branched-chain amino acid aminotransferase: J3458_011624 (19245634), BAT2_1 (19247016), J3458_016850 (19247171), J3458_022207 (19247198), J3458_012637 (19248852), J3458_015140 (90963334).
2) 3-Methyl-2-oxobutanoic acid => 2-Dehydropantoate. 5,10-Methylenetetrahydrofolate + 3-Methyl-2-oxobutanoic acid + H2O <=> Tetrahydrofolate + 2-Dehydropantoate (R01226, EC 2.1.2.11). Catalysed by 3-methyl-2-oxobutanoate hydroxymethyltransferase: ECM31 (19247051).
3) 2-Dehydropantoate <=> (R)-Pantoate. (R)-Pantoate + NADP+ <=> 2-Dehydropantoate + NADPH + H+ (R02472, EC 1.1.1.169). Catalysed by 2-dehydropantoate 2-reductase: PAN5_2 (19248411).
4) New starting compound: L-Aspartate => beta-Alanine. Reaction R00489. No gene is listed for this step.
5) (R)-Pantoate + beta-Alanine => Pantothenate. ATP + (R)-Pantoate + beta-Alanine <=> AMP + Diphosphate + Pantothenate (R02473, EC 6.3.2.1). Catalysed by pantoate--beta-alanine ligase: pan6_1 (90962508).

Reaction sequence 2 (genes listed for only part of it)
1) Pantothenate => D-4'-Phosphopantothenate. ATP + Pantothenate <=> ADP + D-4'-Phosphopantothenate (R03018, EC 2.7.1.33). Catalysed by type II pantothenate kinase: J3458_009341 (19245204).
2) D-4'-Phosphopantothenate => (R)-4'-Phosphopantothenoyl-L-cysteine. ATP + D-4'-Phosphopantothenate + L-Cysteine <=> AMP + Diphosphate + (R)-4'-Phosphopantothenoyl-L-cysteine (R04230, EC 6.3.2.51). Catalysed by phosphopantothenate---cysteine ligase (ATP): CAB2 (19245261).
3) (R)-4'-Phosphopantothenoyl-L-cysteine => Pantetheine 4'-phosphate. (R)-4'-Phosphopantothenoyl-L-cysteine <=> Pantetheine 4'-phosphate + CO2 (R03269, EC 4.1.1.36). Catalysed by phosphopantothenoylcysteine decarboxylase: J3458_016852 (19247172).
4) Pantetheine 4'-phosphate <=> Dephospho-CoA. Reaction R03035. No gene is listed for this step.
5) Dephospho-CoA => CoA. ATP + Dephospho-CoA <=> ADP + CoA (R00130, EC 2.7.1.24). Catalysed by dephospho-CoA kinase: CAB5_1 (19249329).

Further reactions
  3-Aminopropanal => beta-Alanine. 3-Aminopropanal + NAD+ + H2O <=> beta-Alanine + NADH + H+ (R00904, EC 1.2.1.3). Catalysed by aldehyde dehydrogenase (NAD+): ALD5_1 (19244405), J3458_005072 (19244542), ALD2_5 (19246660), ALD2_1 (19248568), ALD2_8 (19251172), J3458_013129 (19252510), J3458_004954 (90962426).
  CoA + Apo-[acyl-carrier protein] => Acyl-carrier protein + Adenosine 3',5'-bisphosphate. CoA + Apo-[acyl-carrier protein] <=> Adenosine 3',5'-bisphosphate + Acyl-carrier protein (R01625, EC 2.7.8.7, 2.7.8.-). Catalysed by holo-[acyl-carrier protein] synthase: J3458_002209 (19252398); 4'-phosphopantetheinyl transferase: J3458_019836 (19252675).
  Pyruvate => (S)-2-Acetolactate. (S)-2-Acetolactate + CO2 <=> 2 Pyruvate (R00226, EC 2.2.1.6). Catalysed by acetolactate synthase I/II/III large subunit: ILV2_1 (19253165); acetolactate synthase I/III small subunit: ILV6 (19250830).
  (S)-2-Acetolactate => (R)-2,3-Dihydroxy-3-methylbutanoate. (R)-2,3-Dihydroxy-3-methylbutanoate + NADP+ <=> (S)-2-Acetolactate + NADPH + H+ (R04439, EC 1.1.1.86). Catalysed by ketol-acid reductoisomerase: ILV5_1 (19248116).
  (R)-2,3-Dihydroxy-3-methylbutanoate => 3-Methyl-2-oxobutanoic acid. (R)-2,3-Dihydroxy-3-methylbutanoate <=> 3-Methyl-2-oxobutanoic acid + H2O (R04441, EC 4.2.1.9). Catalysed by dihydroxy-acid dehydratase: ILV3 (19246309), J3458_000931 (90961503).
  Pantetheine => Pantetheine 4'-phosphate. ATP + Pantetheine <=> ADP + Pantetheine 4'-phosphate (R02971, EC 2.7.1.33). Catalysed by type II pantothenate kinase: J3458_009341.
  N-((R)-Pantothenoyl)-L-cysteine => (R)-4'-Phosphopantothenoyl-L-cysteine. ATP + N-((R)-Pantothenoyl)-L-cysteine <=> ADP + (R)-4'-Phosphopantothenoyl-L-cysteine (R04391, EC 2.7.1.33). Catalysed by type II pantothenate kinase: J3458_009341.

The pathway described above: Pantothenate and CoA biosynthesis - Metarhizium acridum
KEGG pathway maw00770
Class: Metabolism > Metabolism of cofactors and vitamins

Modules complete in this genome
  Valine/isoleucine biosynthesis, pyruvate => valine / 2-oxobutanoate => isoleucine (M00019)
